EMBL GEMs Microbacterium profundi Shh49: Glutamate metabolism
Organism: Microbacterium profundi Shh49
4 reactions and 5 genes.
The model file names no subsystems; reactions are grouped by the subsystem or pathway that their identifiers have in BiGG, VMH, KEGG or MetaCyc, so a group may be only a fragment of its pathway.

1. Glutamine synthetase, EC 6.3.1.2
   ATP + L-Glutamate + Ammonium => ADP + L-Glutamine + H+ + Phosphate  (cytosol)
   Genes: WP_033107154.1

2. Glutaminase, EC 6.3.5.5
   L-Glutamine + H2O => L-Glutamate + Ammonium  (cytosol)
   Genes: WP_052166705.1

3. Glutamate dehydrogenase (NADP), EC 1.4.1.4
   L-Glutamate + H2O + NADP+ <=> 2-Oxoglutarate + H+ + NADPH + Ammonium  (cytosol)
   Genes: WP_033104872.1

4. Glutamate synthase (NADPH), EC 1.4.1.13
   2-Oxoglutarate + L-Glutamine + H+ + NADPH => 2 L-Glutamate + NADP+  (cytosol)
   Genes: WP_033107051.1 and WP_033107052.1